Aerococcus sp. UMB0080

Carbohydrate-active enzymes of this genome, by CAZy family (locus or protein name [GenBank protein]).
Taxonomy ID: 2978340
Lineage: cellular organisms; Bacteria; Bacillati; Bacillota; Bacilli; Lactobacillales; Aerococcaceae; Aerococcus; unclassified Aerococcus
Glycoside Hydrolases (GH) in 9 proteins; GlycosylTransferases (GT) in 25 proteins; Carbohydrate Esterases (CE) in 3 proteins; Carbohydrate-Binding Modules (CBM) in 9 proteins

GH2 (1): CJ190_001250 (UidA) [WIK92751.1]
GH13 (2): CJ190_007890 [WIK92269.1]; CJ190_004945 [WIK91727.1]
GH32 (1): CJ190_006625 [WIK92049.1]
GH73 (1): CJ190_000440 [WIK92593.1]
GH73+CBM50+CBM50+CBM50+CBM50+CBM50 (1): CJ190_002660 [WIK93024.1]
GH77 (1): CJ190_006450 (MalQ) [WIK92015.1]
GT2 (6): CJ190_000180 [WIK92553.1]; CJ190_001805 [WIK92859.1]; CJ190_001795 [WIK92857.1]; CJ190_007375 [WIK92181.1]; CJ190_001800 [WIK92858.1]; CJ190_001815 [WIK92860.1]
GT4 (6): CJ190_006030 (GtfA) [WIK91933.1]; CJ190_005565 [WIK91844.1]; CJ190_000925 (fragment) [WIK92687.1]; CJ190_005590 [WIK91849.1]; CJ190_002895 [WIK93070.1]; CJ190_000930 (fragment) [WIK92688.1]
GT5 (1): CJ190_004095 (GlgA) [WIK93273.1]
GT8 (2): CJ190_006570 [WIK92038.1]; CJ190_006025 (GtfB) [WIK91932.1]
GT28 (1): CJ190_003005 (MurG) [WIK93092.1]
GT35 (1): CJ190_001145 [WIK92731.1]
GT51 (3): CJ190_003930 [WIK93241.1]; CJ190_006595 [WIK92043.1]; CJ190_006310 [WIK91988.1]
GT113 (1): CJ190_006020 [WIK91931.1]
GT119 (2): CJ190_002160 [WIK92928.1]; CJ190_005370 [WIK91807.1]
GTnc (2): CJ190_005555 [WIK91842.1]; CJ190_001780 [WIK92854.1]
CE4 (2): CJ190_001820 [WIK92861.1]; CJ190_001770 [WIK92852.1]
CE9 (1): CJ190_006195 (NagA) [WIK91965.1]
CBM48+GH13 (2): CJ190_004080 (GlgB) [WIK93270.1]; CJ190_006820 (PulA) [WIK92073.1]
CBM50 (3): CJ190_003280 [WIK93143.1]; CJ190_000315 [WIK92571.1]; CJ190_006870 [WIK92083.1]
CBM50+CBM50 (1): CJ190_001580 [WIK92815.1]
CBM50+CBM50+CBM50 (1): CJ190_000880 [WIK92678.1]
CBM50+CBM50+CBM50+CBM50 (1): CJ190_008945 [WIK92466.1]